A KEGG organism pathway
Organism: Sphingomonas melonis (Prokaryotes > Bacteria > Alphaproteobacteria > Sphingomonas)
Projected from a reference pathway through KEGG orthologs, so not all of it need apply to this organism.

[Reactions]
- 2-Dehydro-3-deoxy-D-galactonate => 2-Dehydro-3-deoxy-6-phospho-D-galactonate. ATP + 2-Dehydro-3-deoxy-D-galactonate <=> ADP + 2-Dehydro-3-deoxy-6-phospho-D-galactonate (R03387, EC 2.7.1.58). Catalysed by 2-dehydro-3-deoxygalactonokinase: BJP26_00325.
- 2-Dehydro-3-deoxy-6-phospho-D-galactonate => D-Glyceraldehyde 3-phosphate. 2-Dehydro-3-deoxy-6-phospho-D-galactonate <=> Pyruvate + D-Glyceraldehyde 3-phosphate (R01064, EC 4.1.2.21). Catalysed by 2-dehydro-3-deoxyphosphogalactonate aldolase: BJP26_00320.
- D-Galactose => D-Galactono-1,4-lactone. D-Galactose + NAD+ <=> D-Galactono-1,4-lactone + NADH + H+ (R01094, EC 1.1.1.48). Catalysed by D-galactose 1-dehydrogenase: BJP26_00310.
- D-Galactose => D-Galactono-1,4-lactone. D-Galactose + NADP+ <=> D-Galactono-1,4-lactone + NADPH + H+ (R01097, EC 1.1.1.48). Catalysed by D-galactose 1-dehydrogenase: BJP26_00310.
- Lactose => alpha-D-Glucose + D-Galactose. Lactose + H2O <=> alpha-D-Glucose + D-Galactose (R01678, EC 3.2.1.23). Catalysed by beta-galactosidase: BJP26_16865.
- alpha-D-Glucose <=> alpha-D-Glucose 6-phosphate. ATP + alpha-D-Glucose <=> ADP + alpha-D-Glucose 6-phosphate (R01786, EC 2.7.1.2). Catalysed by glucokinase: BJP26_09400.
- Galactan => D-Galactose. Galactan + H2O <=> D-Galactose + Galactan (R01105, EC 3.2.1.23). Catalysed by beta-galactosidase: BJP26_16865.
- Sucrose => D-Glucose + D-Fructose. Sucrose + H2O <=> D-Fructose + D-Glucose (R00801, EC 3.2.1.20). Catalysed by alpha-glucosidase: BJP26_18400, BJP26_09030, BJP26_09035, BJP26_10700, BJP26_04830.
- D-Glucose 1-phosphate <=> UDP-glucose. UTP + D-Glucose 1-phosphate <=> Diphosphate + UDP-glucose (R00289, EC 2.7.7.9). Catalysed by UTP--glucose-1-phosphate uridylyltransferase: BJP26_18195.
- D-Glucose 1-phosphate <=> alpha-D-Glucose 6-phosphate (R00959, EC 5.4.2.2). Catalysed by phosphoglucomutase: BJP26_07970.

[Compounds on the reference map, across all species]
UDP-glucose; D-Glucose; UDP-alpha-D-galactose; D-Fructose 6-phosphate; Sucrose; D-Fructose; D-Glucose 1-phosphate; Glycerone phosphate; Glycerol; D-Glyceraldehyde 3-phosphate; D-Galactose; myo-Inositol; D-Mannose; Lactose; alpha-D-Glucose; alpha-D-Galactose 1-phosphate; Raffinose; D-Glyceraldehyde; alpha-D-Glucose 6-phosphate; D-Sorbitol; D-Tagatose; D-Galactonate; alpha-D-Galactose; D-Tagatose 6-phosphate; D-Galactose 6-phosphate; N-Acetyl-D-galactosamine; 2-Dehydro-3-deoxy-D-galactonate; alpha-D-Galactosyl-(1->3)-1D-myo-inositol; 2-Dehydro-3-deoxy-6-phospho-D-galactonate; Stachyose; Galactitol; D-Galactosamine; D-Galactono-1,5-lactone; D-Galactono-1,4-lactone; UDP-alpha-D-galactofuranose; D-Tagatose 1,6-bisphosphate; Lactose 6'-phosphate; Melibiitol; Epimelibiose; 3-beta-D-Galactosyl-sn-glycerol; Melibiose; D-Gal alpha 1->6D-Gal alpha 1->6D-Glucose; Galactan; Galactitol 1-phosphate; N-Acetyl-D-galactosamine 6-phosphate; D-Galactosamine 6-phosphate

The pathway described above: Galactose metabolism - Sphingomonas melonis
KEGG pathway smy00052
Class: Metabolism > Carbohydrate metabolism

[Related pathways]
- Glycolysis / Gluconeogenesis; Pentose phosphate pathway; Pentose and glucuronate interconversions; Fructose and mannose metabolism; Amino sugar and nucleotide sugar metabolism
